# Vesicle trafficking > post-Golgi trafficking > vesicle tethering > TRAPP-III-complex-specific components > component TRAPPC8/TRS85

Organism: Amborella trichopoda
Source: MapMan bin assignment (PLAZA 5.0)

Genes assigned to this bin (1):
- ATR0772G191

Identifier: 22.3.4.7.1
Parent bin: Vesicle trafficking > post-Golgi trafficking > vesicle tethering > TRAPP-III-complex-specific components
